Organism: Loigolactobacillus bifermentans DSM 20003. Proteins placed by automatic annotation (unreviewed entries).

Sub-pathway: acetyl-CoA from acetate
Step 1 of 2: acetate kinase (EC 2.7.2.1). Genes: ackA (FC07_GL001362, A0A0R1H103), ackA (FC07_GL001337, A0A0R1H1I8), ackA (FC07_GL001705, A0A0R1H3P0)
  acetate + ATP = acetyl phosphate + ADP [RHEA:11352]

Pathway: acetyl-CoA biosynthesis (metabolic intermediate biosynthesis) in Loigolactobacillus bifermentans DSM 20003.
